# Folate biosynthesis - Sebaldella termitidis
KEGG pathway str00790
Organism: Sebaldella termitidis (Prokaryotes > Bacteria > Fusobacteriota > Sebaldella)
The steps and any description are KEGG's general ones. This genome's genes are matched to them by orthology.
Class: Metabolism > Metabolism of cofactors and vitamins

Tetrahydrofolate biosynthesis, GTP => THF (module M00126, partly present):
(1) GTP => Formamidopyrimidine nucleoside triphosphate. GTP + H2O <=> Formamidopyrimidine nucleoside triphosphate (R00428, EC 3.5.4.16). Catalysed by GTP cyclohydrolase IA: Sterm_1879.
(2) Formamidopyrimidine nucleoside triphosphate => 2,5-Diaminopyrimidine nucleoside triphosphate. Formamidopyrimidine nucleoside triphosphate + H2O <=> 2,5-Diaminopyrimidine nucleoside triphosphate + Formate (R05046, EC 3.5.4.16). Catalysed by GTP cyclohydrolase IA: Sterm_1879.
(3) 2,5-Diaminopyrimidine nucleoside triphosphate <=> 2,5-Diamino-6-(5'-triphosphoryl-3',4'-trihydroxy-2'-oxopentyl)-amino-4-oxopyrimidine (R05048, EC 3.5.4.16). Catalysed by GTP cyclohydrolase IA: Sterm_1879.
(4) 2,5-Diamino-6-(5'-triphosphoryl-3',4'-trihydroxy-2'-oxopentyl)-amino-4-oxopyrimidine => 7,8-Dihydroneopterin 3'-triphosphate. 7,8-Dihydroneopterin 3'-triphosphate + H2O <=> 2,5-Diamino-6-(5'-triphosphoryl-3',4'-trihydroxy-2'-oxopentyl)-amino-4-oxopyrimidine (R04639, EC 3.5.4.16). Catalysed by GTP cyclohydrolase IA: Sterm_1879.
(5) 7,8-Dihydroneopterin 3'-triphosphate => Dihydroneopterin phosphate. Reaction R04638. No gene is listed for this step.
(6) Dihydroneopterin phosphate => 7,8-Dihydroneopterin. Reaction R04621. No gene is listed for this step.
- Alternative to steps 5-6: 7,8-Dihydroneopterin 3'-triphosphate => 7,8-Dihydroneopterin. 7,8-Dihydroneopterin 3'-triphosphate + 3 H2O <=> 7,8-Dihydroneopterin + 3 Orthophosphate (R04620, EC 3.1.3.1). Catalysed by alkaline phosphatase: Sterm_3829.
(7) 7,8-Dihydroneopterin => 6-(Hydroxymethyl)-7,8-dihydropterin. 7,8-Dihydroneopterin <=> Glycolaldehyde + 6-(Hydroxymethyl)-7,8-dihydropterin (R03504, EC 4.1.2.25). Catalysed by dihydroneopterin aldolase / 2-amino-4-hydroxy-6-hydroxymethyldihydropteridine diphosphokinase: Sterm_1880.
(8) 6-(Hydroxymethyl)-7,8-dihydropterin => 6-Hydroxymethyl-7,8-dihydropterin diphosphate. ATP + 6-(Hydroxymethyl)-7,8-dihydropterin <=> AMP + 6-Hydroxymethyl-7,8-dihydropterin diphosphate (R03503, EC 2.7.6.3). Catalysed by dihydroneopterin aldolase / 2-amino-4-hydroxy-6-hydroxymethyldihydropteridine diphosphokinase: Sterm_1880.
(9) From the product of step 7: 6-(Hydroxymethyl)-7,8-dihydropterin => Dihydropteroate. 6-(Hydroxymethyl)-7,8-dihydropterin + 4-Aminobenzoate <=> Dihydropteroate + H2O (R03066, EC 2.5.1.15). Catalysed by dihydropteroate synthase: Sterm_1882.
(10) From the product of step 8: 6-Hydroxymethyl-7,8-dihydropterin diphosphate => Dihydropteroate. 6-Hydroxymethyl-7,8-dihydropterin diphosphate + 4-Aminobenzoate <=> Diphosphate + Dihydropteroate (R03067, EC 2.5.1.15). Catalysed by dihydropteroate synthase: Sterm_1882.
(11) Dihydropteroate => Dihydrofolate. ATP + Dihydropteroate + L-Glutamate <=> ADP + Orthophosphate + Dihydrofolate (R02237, EC 6.3.2.12, 6.3.2.17). Catalysed by dihydrofolate synthase / folylpolyglutamate synthase: Sterm_1883, Sterm_2622.
(12) Dihydrofolate <=> Tetrahydrofolate. Tetrahydrofolate + NAD+ <=> Dihydrofolate + NADH + H+ (R00936, EC 1.5.1.3). Catalysed by dihydrofolate reductase: Sterm_1610. Alternatively: Tetrahydrofolate + NADP+ <=> Dihydrofolate + NADPH + H+ (R00939, EC 1.5.1.3). Catalysed by dihydrofolate reductase: Sterm_1610.

Molybdenum cofactor biosynthesis, GTP => molybdenum cofactor (module M00880, partly present):
(1) GTP => (8S)-3',8-Cyclo-7,8-dihydroguanosine 5'-triphosphate. GTP + S-Adenosyl-L-methionine + Reduced acceptor <=> (8S)-3',8-Cyclo-7,8-dihydroguanosine 5'-triphosphate + 5'-Deoxyadenosine + L-Methionine + Acceptor (R09394, EC 4.1.99.22). Catalysed by GTP 3',8-cyclase: Sterm_1683.
(2) (8S)-3',8-Cyclo-7,8-dihydroguanosine 5'-triphosphate => Precursor Z. (8S)-3',8-Cyclo-7,8-dihydroguanosine 5'-triphosphate + H2O <=> Precursor Z + Diphosphate (R11372, EC 4.6.1.17). Catalysed by cyclic pyranopterin monophosphate synthase: Sterm_1691.
(3) Precursor Z => Molybdopterin. Reaction R09395. No gene is listed for this step.
(4) Molybdopterin => Adenylated molybdopterin. ATP + Molybdopterin <=> Diphosphate + Adenylated molybdopterin (R09726, EC 2.7.7.75). Catalysed by molybdopterin adenylyltransferase: Sterm_1687.
(5) Adenylated molybdopterin => Molybdoenzyme molybdenum cofactor. Adenylated molybdopterin + Molybdate <=> Molybdoenzyme molybdenum cofactor + AMP + H2O (R09735, EC 2.10.1.1). Catalysed by molybdopterin molybdotransferase: Sterm_1675, Sterm_1676.

Further reactions:
- GTP => 2,5-Diamino-6-(5-phospho-D-ribosylamino)pyrimidin-4(3H)-one. GTP + 4 H2O <=> Formate + 2,5-Diamino-6-(5-phospho-D-ribosylamino)pyrimidin-4(3H)-one + 2 Orthophosphate (R00425, EC 3.5.4.25). Catalysed by 3,4-dihydroxy 2-butanone 4-phosphate synthase / GTP cyclohydrolase II: Sterm_2778.
- Dihydrofolate <=> Folate. Dihydrofolate + NAD+ <=> Folate + NADH + H+ (R02235, EC 1.5.1.3). Catalysed by dihydrofolate reductase: Sterm_1610.
- Folate => Tetrahydrofolate. Tetrahydrofolate + 2 NAD+ <=> Folate + 2 NADH + 2 H+ (R00937, EC 1.5.1.3). Catalysed by dihydrofolate reductase: Sterm_1610.
- Tetrahydrofolate <=> THF-L-glutamate. ATP + Tetrahydrofolate + L-Glutamate <=> ADP + Orthophosphate + THF-L-glutamate (R00942, EC 6.3.2.17). Catalysed by dihydrofolate synthase / folylpolyglutamate synthase: Sterm_1883, Sterm_2622.
- Folate => Tetrahydrofolate. Tetrahydrofolate + 2 NADP+ <=> Folate + 2 NADPH + 2 H+ (R00940, EC 1.5.1.3). Catalysed by dihydrofolate reductase: Sterm_1610.
- Dihydrofolate <=> Folate. Dihydrofolate + NADP+ <=> Folate + NADPH + H+ (R02236, EC 1.5.1.3). Catalysed by dihydrofolate reductase: Sterm_1610.
- 7,8-Dihydrobiopterin => Tetrahydrobiopterin. Tetrahydrobiopterin + NADP+ <=> 7,8-Dihydrobiopterin + NADPH + H+ (R11765, EC 1.5.1.3). Catalysed by dihydrofolate reductase: Sterm_1610.
- Molybdoenzyme molybdenum cofactor => Guanylyl molybdenum cofactor. Molybdoenzyme molybdenum cofactor + GTP <=> Guanylyl molybdenum cofactor + Diphosphate (R11581, EC 2.7.7.77). Catalysed by molybdenum cofactor guanylyltransferase: Sterm_4114.
- Molybdoenzyme molybdenum cofactor => Cytidylyl molybdenum cofactor. Molybdoenzyme molybdenum cofactor + CTP <=> Cytidylyl molybdenum cofactor + Diphosphate (R11582, EC 2.7.7.76). Catalysed by molybdenum cofactor cytidylyltransferase: Sterm_1686.
- THF-polyglutamate <=> THF-polyglutamate. ATP + THF-polyglutamate(n) + L-Glutamate <=> ADP + Orthophosphate + THF-polyglutamate(n+1) (R04241, EC 6.3.2.17). Catalysed by dihydrofolate synthase / folylpolyglutamate synthase: Sterm_1883, Sterm_2622.

Other genes on the map:
- Sterm_2941: protein of unknown function DUF34
